# Biotin metabolism - Onthophagus taurus (bull-headed dung beetle)
KEGG pathway otu00780
Organism: Onthophagus taurus (bull-headed dung beetle) (Eukaryotes > Animals > Insects > Coleoptera)
Derived from the reference map by orthology, which does not show that the pathway is active here.
Class: Metabolism > Metabolism of cofactors and vitamins

[Reactions]
  Malonyl-[acp] methyl ester => 3-Ketoglutaryl-[acp] methyl ester. Malonyl-[acp] methyl ester + Malonyl-[acyl-carrier protein] <=> 3-Ketoglutaryl-[acp] methyl ester + CO2 + Acyl-carrier protein (R10115, EC 2.3.1.179). Catalysed by 3-oxoacyl-[acyl-carrier-protein] synthase II: 111414263.
  Glutaryl-[acp] methyl ester => 3-Ketopimeloyl-[acp] methyl ester. Glutaryl-[acp] methyl ester + Malonyl-[acyl-carrier protein] <=> 3-Ketopimeloyl-[acp] methyl ester + CO2 + Acyl-carrier protein (R10119, EC 2.3.1.179). Catalysed by 3-oxoacyl-[acyl-carrier-protein] synthase II: 111414263.
  Biotin => Biotinyl-5'-AMP. ATP + Biotin <=> Diphosphate + Biotinyl-5'-AMP (R01074, EC 6.3.4.10, 6.3.4.11, 6.3.4.15, 6.3.4.9). Catalysed by biotin---protein ligase: Hcs (111419464).
  Biotinyl-5'-AMP => Holo-[carboxylase]. Biotinyl-5'-AMP + Apo-[carboxylase] <=> AMP + Holo-[carboxylase] (R05145, EC 6.3.4.10, 6.3.4.11, 6.3.4.15, 6.3.4.9). Catalysed by biotin---protein ligase: Hcs.
